Biotin biosynthesis in Novosphingobium malaysiense

Class: Cofactor biosynthesis. Proteins placed by automatic annotation (unreviewed entries).

Sub-pathway: 7,8-diaminononanoate from 8-amino-7-oxononanoate (SAM route)
Step 1 of 1: adenosylmethionine--8-amino-7-oxononanoate transaminase (EC 2.6.1.62). Genes: bioA (LK12_20675, A0A0B1ZJR5)
  (8S)-8-amino-7-oxononanoate + S-adenosyl-L-methionine = S-adenosyl-4-methylsulfanyl-2-oxobutanoate + (7R,8S)-7,8-diammoniononanoate [RHEA:16861]

Sub-pathway: biotin from 7,8-diaminononanoate
Step 1 of 2: dethiobiotin synthase (EC 6.3.3.3). Genes: bioD (LK12_20670, A0A0B1ZJL9)
  (7R,8S)-7,8-diammoniononanoate + CO2 + ATP = (4R,5S)-dethiobiotin + ADP + phosphate + 3 H(+) [RHEA:15805]
  (7R,8S)-8-amino-7-(carboxyamino)nonanoate + ATP = (4R,5S)-dethiobiotin + ADP + phosphate + H(+) [RHEA:63684]
Step 2 of 2: biotin synthase (EC 2.8.1.6). Genes: bioB (LK12_11335, A0A0B1ZQ81)
  (4R,5S)-dethiobiotin + (sulfur carrier)-SH + 2 reduced [2Fe-2S]-[ferredoxin] + 2 S-adenosyl-L-methionine = (sulfur carrier)-H + biotin + 2 5'-deoxyadenosine + 2 L-methionine + 2 oxidized [2Fe-2S]-[ferredoxin] [RHEA:22060]

Not placed at a step:
Member: 8-amino-7-oxononanoate synthase (EC 2.3.1.47). Genes: LK12_20655 (A0A0B1ZG92)
  6-carboxyhexanoyl-[ACP] + L-alanine + H(+) = (8S)-8-amino-7-oxononanoate + holo-[ACP] + CO2 [RHEA:42288]
